Fatty Acid Oxidation (Butanoate) (SMP0372624, PW378522)

Organism: Bacteroides stercoris ATCC 43183
Category: Metabolite Pathway / Metabolic
Propagated by homology from SMP0001033

Reactions among these elements:
1. Butyryl-CoA + an oxidized electron-transfer flavoprotein  + Hydrogen Ion => Crotonoyl-CoA + Reduced electron-transfer flavoprotein

Proteins:
3-oxoacyl-[acyl-carrier-protein] synthase 2

Genes in the diagram:
menB, BACSTE_02244, fabF, BACSTE_00209

Compounds and other labels in the diagram:
3-Hydroxybutyryl-CoA; Acetoacetyl-CoA; Acetyl-CoA; Adenosine monophosphate; Adenosine triphosphate; an oxidized electron-transfer flavoprotein ; Butyric acid; Butyryl-CoA; Coenzyme A; Crotonoyl-CoA; Hydrogen Ion; NAD; NADH; Reduced electron-transfer flavoprotein; Water

Description:
Fatty acid oxidation is also known as beta-oxidation. Fatty acids are an important energy source because they are anhydrous and can be reduced. Fatty acids are good sources of energy as they yield more energy than carbohydrates. The fatty acid oxidation pathway degrades fatty acids into acetyl-CoA under anaerobic and aerobic conditions. Enzymes of this pathway can process short and long chain fatty acids. The first step in the pathway is the conversion of acyl-CoA to enoyl-CoA. The pathway continues in a cycle, each turn removing two carbon atoms from the input acyl-CoA to produce acetyl-CoA. Each turn also produces NADH.